# Lysine biosynthesis - Mixta intestinalis
KEGG pathway mint00300
Organism: Mixta intestinalis (Prokaryotes > Bacteria > Enterobacteria > Mixta)
The steps and any description are KEGG's general ones. This genome's genes are matched to them by orthology.
Class: Metabolism > Amino acid metabolism

[Lysine biosynthesis, succinyl-DAP pathway, aspartate => lysine (module M00016, complete in this genome)]
1. L-Aspartate => 4-Phospho-L-aspartate. ATP + L-Aspartate <=> ADP + 4-Phospho-L-aspartate (R00480, EC 2.7.2.4). Catalysed by aspartate kinase: lysC (C7M51_03102); bifunctional aspartokinase / homoserine dehydrogenase 1: thrA (C7M51_04313); bifunctional aspartokinase / homoserine dehydrogenase 2: metL (C7M51_03263).
2. 4-Phospho-L-aspartate => L-Aspartate 4-semialdehyde. L-Aspartate 4-semialdehyde + Orthophosphate + NADP+ <=> 4-Phospho-L-aspartate + NADPH + H+ (R02291, EC 1.2.1.11). Catalysed by aspartate-semialdehyde dehydrogenase: asd (C7M51_03798).
3. L-Aspartate 4-semialdehyde => (2S,4S)-4-Hydroxy-2,3,4,5-tetrahydrodipicolinate. L-Aspartate 4-semialdehyde + Pyruvate <=> (2S,4S)-4-Hydroxy-2,3,4,5-tetrahydrodipicolinate + H2O (R10147, EC 4.3.3.7). Catalysed by 4-hydroxy-tetrahydrodipicolinate synthase: dapA_3 (C7M51_02310), dapA_2 (C7M51_00471), dapA_1 (C7M51_00080).
4. (2S,4S)-4-Hydroxy-2,3,4,5-tetrahydrodipicolinate => 2,3,4,5-Tetrahydrodipicolinate. 2,3,4,5-Tetrahydrodipicolinate + NAD+ + H2O <=> (2S,4S)-4-Hydroxy-2,3,4,5-tetrahydrodipicolinate + NADH + H+ (R04198, EC 1.17.1.8). Catalysed by 4-hydroxy-tetrahydrodipicolinate reductase: dapB (C7M51_04334). Alternatively: 2,3,4,5-Tetrahydrodipicolinate + NADP+ + H2O <=> (2S,4S)-4-Hydroxy-2,3,4,5-tetrahydrodipicolinate + NADPH + H+ (R04199, EC 1.17.1.8). Catalysed by 4-hydroxy-tetrahydrodipicolinate reductase: dapB.
5. 2,3,4,5-Tetrahydrodipicolinate => N-Succinyl-2-L-amino-6-oxoheptanedioate. Succinyl-CoA + 2,3,4,5-Tetrahydrodipicolinate + H2O <=> CoA + N-Succinyl-2-L-amino-6-oxoheptanedioate (R04365, EC 2.3.1.117). Catalysed by 2,3,4,5-tetrahydropyridine-2,6-dicarboxylate N-succinyltransferase: dapD (C7M51_00127).
6. N-Succinyl-2-L-amino-6-oxoheptanedioate <=> N-Succinyl-LL-2,6-diaminoheptanedioate. N-Succinyl-LL-2,6-diaminoheptanedioate + 2-Oxoglutarate <=> N-Succinyl-2-L-amino-6-oxoheptanedioate + L-Glutamate (R04475, EC 2.6.1.17). Catalysed by acetylornithine/N-succinyldiaminopimelate aminotransferase: argD (C7M51_03875).
7. N-Succinyl-LL-2,6-diaminoheptanedioate => LL-2,6-Diaminoheptanedioate. N-Succinyl-LL-2,6-diaminoheptanedioate + H2O <=> Succinate + LL-2,6-Diaminoheptanedioate (R02734, EC 3.5.1.18). Catalysed by succinyl-diaminopimelate desuccinylase: dapE (C7M51_02302).
8. LL-2,6-Diaminoheptanedioate <=> meso-2,6-Diaminoheptanedioate (R02735, EC 5.1.1.7). Catalysed by diaminopimelate epimerase: dapF (C7M51_03193).
9. meso-2,6-Diaminoheptanedioate => L-Lysine. meso-2,6-Diaminoheptanedioate <=> L-Lysine + CO2 (R00451, EC 4.1.1.20). Catalysed by diaminopimelate decarboxylase: lysA_1 (C7M51_02600).

[Further reactions]
- meso-2,6-Diaminoheptanedioate => UDP-N-acetylmuramoyl-L-alanyl-gamma-D-glutamyl-meso-2,6-diaminopimelate. ATP + UDP-N-acetylmuramoyl-L-alanyl-D-glutamate + meso-2,6-Diaminoheptanedioate <=> ADP + Orthophosphate + UDP-N-acetylmuramoyl-L-alanyl-gamma-D-glutamyl-meso-2,6-diaminopimelate (R02788, EC 6.3.2.13). Catalysed by UDP-N-acetylmuramoyl-L-alanyl-D-glutamate--2,6-diaminopimelate ligase: murE (C7M51_00021).
- UDP-N-acetylmuramoyl-L-alanyl-gamma-D-glutamyl-meso-2,6-diaminopimelate => UDP-N-acetylmuramoyl-L-alanyl-D-glutamyl-6-carboxy-L-lysyl-D-alanyl-D-alanine. ATP + UDP-N-acetylmuramoyl-L-alanyl-gamma-D-glutamyl-meso-2,6-diaminopimelate + D-Alanyl-D-alanine <=> ADP + Orthophosphate + UDP-N-acetylmuramoyl-L-alanyl-D-glutamyl-6-carboxy-L-lysyl-D-alanyl-D-alanine (R04617, EC 6.3.2.10). Catalysed by UDP-N-acetylmuramoyl-tripeptide--D-alanyl-D-alanine ligase: murF (C7M51_00022).
- L-Homoserine <=> L-Aspartate 4-semialdehyde. L-Homoserine + NAD+ <=> L-Aspartate 4-semialdehyde + NADH + H+ (R01773, EC 1.1.1.3). Catalysed by bifunctional aspartokinase / homoserine dehydrogenase 1: thrA; bifunctional aspartokinase / homoserine dehydrogenase 2: metL.
- L-Homoserine <=> L-Aspartate 4-semialdehyde. L-Homoserine + NADP+ <=> L-Aspartate 4-semialdehyde + NADPH + H+ (R01775, EC 1.1.1.3). Catalysed by bifunctional aspartokinase / homoserine dehydrogenase 1: thrA; bifunctional aspartokinase / homoserine dehydrogenase 2: metL.

[Modules complete in this genome]
- Lysine biosynthesis, succinyl-DAP pathway, aspartate => lysine (M00016)
